Starch and sucrose metabolism in [Clostridium] glycyrrhizinilyticum (metagenomic species pangenome msp_0510)
Subsystem of Gut microbiome atlas model msp_0510, a genome-scale metabolic model of [Clostridium] glycyrrhizinilyticum (metagenomic species pangenome msp_0510). It holds 18 reactions.
The model file names no subsystems; reactions are grouped by the subsystem or pathway that their identifiers have in BiGG, VMH, KEGG or MetaCyc, so a group may be only a fragment of its pathway.

1. beta-D-Glucoside glucohydrolase, EC 3.2.1.21
   H2O + CELB -> 2 beta-D-Glucose  (cytosol)

2. 1,4-beta-D-Glucan glucohydrolase, EC 3.2.1.74, 3.2.1.21
   H2O + CELB -> 2 D-Glucose  (cytosol)

3. Cellobiose:orthophosphate alpha-D-glucosyltransferase, EC 2.4.1.20
   Phosphate + H+ + CELB <-> D-Glucose + Glucose-1-phosphate  (cytosol)

4. Amylomaltase (maltotriose), EC 2.4.1.25
   Maltose + Amylotriose <-> D-Glucose + Maltotetraose  (cytosol)

5. Amylomaltase (maltotetraose), EC 2.4.1.25
   Maltose + Maltotetraose <-> D-Glucose + Maltopentaose  (cytosol)

6. Amylomaltase (maltopentaose), EC 2.4.1.25
   Maltose + Maltopentaose <-> D-Glucose + Maltohexaose  (cytosol)

7. Sucrose:orthophosphate alpha-D-glucosyltransferase, EC 2.4.1.7
   Phosphate + H+ + Sucrose <-> D-Fructose + Glucose-1-phosphate  (cytosol)

8. ATP:alpha-D-glucose-1-phosphate adenyltransferase, EC 2.7.7.27
   ATP + Glucose-1-phosphate <-> PPi + ADPglucose  (cytosol)

9. CTP:D-glucose-1-phosphate cytidylyltransferase, EC 2.7.7.33
   CTP + Glucose-1-phosphate <-> PPi + CDP-glucose  (cytosol)

10. 1,4-alpha-D-Glucan:orthophosphate alpha-D-glucosyltransferase, EC 2.4.1.1
   Phosphate + H+ + Starch <-> Glucose-1-phosphate + Amylose  (cytosol)

11. alpha,alpha-Trehalose-6-phosphate phosphoglucohydrolase, EC 3.2.1.122, 3.2.1.93
   H2O + Trehalose 6-phosphate -> D-Glucose + D-glucose-6-phosphate  (cytosol)

12. Maltose-6'-phosphate 6-phosphoglucohydrolase, EC 3.2.1.122
   H2O + maltose-6-phosphate -> D-Glucose + D-glucose-6-phosphate  (cytosol)

13. UDP-D-glucuronate carboxy-lyase, EC 4.1.1.35
   H+ + UDPglucuronate <-> CO2 + UDP-xylose  (cytosol)

14. beta-D-Glucose 1-phosphate 1,6-phosphomutase, EC 5.4.2.6
   beta-D-Glucose 1-phosphate <-> beta-D-Glucose 6-phosphate  (cytosol)

15. Cyclomaltodextrin dextrin-hydrolase (decyclizing), EC 3.2.1.54
   H2O + Cyclomaltodextrin -> Maltodextrin  (cytosol)

16. D-Glucoside glucohydrolase, EC 3.2.1.21
   H2O + D-Glucoside -> D-Glucose + ROH  (cytosol)

17. 1,4-alpha-D-Glucan maltohydrolase, EC 3.2.1.2
   Starch -> 4 D-Glucose + Maltose  (cytosol)

18. alpha-D-Glucoside glucohydrolase, EC 3.2.1.20
   H2O + Maltose -> 2 D-Glucose  (cytosol)